Neurospora intermedia FGSC 2613 v1.0 (Neuin1)
=============================================

Carbohydrate-active enzymes of this genome, by CAZy family (JGI protein ids).
Taxonomy ID: 5142
Lineage: cellular organisms; Eukaryota; Opisthokonta; Fungi; Dikarya; Ascomycota; saccharomyceta; Pezizomycotina; leotiomyceta; sordariomyceta; Sordariomycetes; Sordariomycetidae; Sordariales; Sordariaceae; Neurospora
PMID: 39209985
Glycoside Hydrolases (GH) in 183 proteins; GlycosylTransferases (GT) in 87 proteins; Polysaccharide Lyases (PL) in 5 proteins; Carbohydrate Esterases (CE) in 20 proteins; Auxiliary Activitys (AA) in 49 proteins; Carbohydrate-Binding Modules (CBM) in 53 proteins

GH1 (1): 516864
GH2 (5): 33342; 24837; 532973; 593672; 548822
GH3 (10): 527167; 574720; 514880; 511958; 556823; 111931; 519358; 450872; 443642; 450842
GH5 (5): 509899; 447748; 146477; 442209; 528063
GH6 (2): 513985; 598236
GH7 (4): 572784; 591983; 480919; 108858
GH7+CBM1 (1): 520093
GH10 (3): 588689; 156474; 556275
GH10+CBM1 (1): 556094
GH11 (1): 550207
GH11+CBM1 (1): 559774
GH12 (1): 435682
GH13 (5): 532174; 518154; 146175; 280595; 239425
GH13+CBM20 (1): 431269
GH13+GH133 (1): 37001
GH13+GT5 (2): 529048; 354653
GH15 (1): 567266
GH15+CBM20 (1): 525106
GH16 (13): 506459; 560798; 366202; 505483; 565312; 97989; 223207; 178538; 451579; 197410; 566891; 14000; 595083
GH16+CBM1 (1): 554118
GH17 (5): 495236; 24176; 195021; 546405; 1807
GH18 (8): 530684; 573709; 575477; 535710; 331945; 50178; 567358; 76072
GH18+CBM1 (1): 495028
GH20 (1): 577051
GH25 (1): 38386
GH26 (1): 98423
GH28 (2): 531551; 210612
GH30 (2): 221635; 530721
GH31 (5): 149737; 555115; 536214; 72432; 534287
GH32 (1): 576381
GH35 (2): 534479; 432986
GH36 (1): 320793
GH37 (2): 602276; 71940
GH38 (1): 510778
GH43 (4): 31779; 314812; 592223; 520030
GH43+CBM35 (1): 345251
GH43+CBM42 (1): 195168
GH43+CBM91 (1): 106501
GH45+CBM1 (1): 362448
GH47 (8): 526225; 489635; 537871; 485908; 144247; 353336; 508106; 539873
GH51 (1): 349430
GH53 (1): 511097
GH54 (1): 525831
GH55 (6): 526899; 156977; 569876; 448724; 290860; 575153
GH63 (1): 505348
GH64 (2): 604083; 537808
GH67 (1): 24041
GH71 (2): 295173; 23919
GH71+CBM24 (1): 368239
GH71+CBM24+CBM24 (2): 572081; 572388
GH71+CBM24+CBM24+CBM24 (1): 604366
GH72 (4): 127874; 519812; 256285; 553540
GH72+CBM43 (1): 114160
GH74+CBM1 (1): 365275
GH75 (1): 513121
GH76 (9): 503154; 177512; 208884; 477599; 355058; 548544; 439104; 205837; 514618
GH79 (2): 532367; 549608
GH81 (1): 544897
GH92 (2): 211204; 526680
GH93 (2): 519359; 479837
GH94 (1): 340642
GH105 (2): 574299; 325115
GH114 (1): 362967
GH115 (1): 530550
GH125 (3): 521941; 143430; 16060
GH128 (4): 106266; 438173; 524580; 200255
GH131 (1): 569213
GH131+CBM1 (1): 563139
GH132 (2): 235049; 598711
GH142+CBMnc (1): 544927
GH152 (1): 44268
GH154 (1): 534223
GHnc (4): 593209; 319701; 568714; 262918
GT1 (7): 516376; 513812; 450863; 431314; 523428; 453862; 443451
GT2 (12): 425084; 229894; 92751; 29147; 155322; 202192; 432166; 509168; 70936; 220151; 440055; 439825
GT3 (1): 574677
GT4 (6): 475895; 499921; 341332; 592047; 562639; 441317
GT8 (2): 533785; 171376
GT15 (5): 193027; 76055; 530596; 522279; 527733
GT20 (3): 567949; 338392; 360377
GT21 (1): 129281
GT22 (4): 535374; 603802; 515583; 520915
GT24 (1): 349161
GT31 (2): 146344; 353891
GT32 (4): 585491; 43007; 484018; 515192
GT33 (1): 438408
GT34 (2): 431833; 258182
GT35 (1): 207985
GT39 (3): 265795; 1684; 545614
GT41 (1): 452115
GT48 (1): 344344
GT50 (1): 530329
GT55 (1): 437260
GT57 (2): 549306; 551320
GT58 (1): 522258
GT59 (1): 570507
GT62 (3): 573271; 217062; 67367
GT66 (1): 529807
GT69 (2): 224407; 546931
GT71 (1): 609328
GT76 (1): 592219
GT90 (4): 551648; 485305; 349489; 503741
GT139 (1): 527729
GTnc (9): 197458; 510986; 568839; 114695; 97052; 363451; 100502; 536768; 354462
PL1 (1): 570806
PL3 (1): 357033
PL4 (1): 295147
PL20 (1): 539109
PL42 (1): 511049
CE1 (3): 280873; 585943; 566118
CE1+CBM1 (1): 38264
CE3 (1): 532393
CE4 (2): 570105; 342327
CE5 (2): 451505; 566048
CE5+CBM1 (1): 448589
CE8 (1): 533017
CE9 (1): 287215
CE12 (1): 528996
CE15 (2): 601578; 511452
CE16 (1): 495209
CEnc (1): 431388
AA1 (10): 336726; 574117; 558284; 46040; 148289; 448257; 294983; 522454; 580222; 246123
AA2 (1): 567450
AA3 (5): 418413; 573117; 526934; 572307; 581249
AA5 (1): 513587
AA6 (1): 513030
AA7 (1): 584719
AA8 (3): 442051; 572605; 316265
AA8+AA3 (1): 599705
AA8+AA3+CBM1 (1): 516636
AA9 (8): 240242; 252354; 156897; 573971; 219163; 365767; 568266; 537900
AA9+CBM1 (6): 511519; 574080; 445390; 53068; 557479; 514890
AA11 (4): 556282; 481538; 442669; 433002
AA12 (3): 291780; 120500; 443380
AA13+CBM20 (1): 276043
CBM1 (1): 542629
CBM1+CE16 (1): 530901
CBM1+GH5 (1): 549776
CBM1+GH6 (1): 506499
CBM18+CBM18+CBM18 (1): 575107
CBM18+CBM18+GH18 (1): 207677
CBM18+CE4 (1): 436540
CBM18+GH16 (1): 193448
CBM18+GH18 (1): 561266
CBM21 (1): 437301
CBM32+AA5 (1): 558819
CBM38+GH32 (1): 514615
CBM48 (2): 307623; 132368
CBM48+GH13 (1): 571590
CBM50 (3): 553026; 585232; 440133
CBM50+CBM50 (2): 535346; 438072
CBM50+CBM50+CBM18+GH18 (1): 580661
CBM50+CBM50+CBM50 (1): 542794
CBM87+CE18 (1): 363341